Organism: Zea mays CML69
Source: MaizeGDB_E2P2_CML69 E2P2 pathway table (computationally predicted pathway/genome database)

Reactions in order:
1. 3-phospho-D-glycerate + ATP <=> 3-phospho-D-glyceroyl phosphate + ADP (EC 2.7.2.3)
   enzyme: phosphoglycerate kinase, encoded by Zm00020ab047790, Zm00020ab047820, Zm00020ab152050, Zm00020ab236030, Zm00020ab295630, Zm00020ab357580
2. H+ + 3-phospho-D-glyceroyl phosphate + NADH <=> D-glyceraldehyde 3-phosphate + phosphate + NAD+ (EC 1.2.1.12)
   enzyme: glyceraldehyde-3-phosphate dehydrogenase (phosphorylating), encoded by Zm00020ab081790, Zm00020ab110730, Zm00020ab175160, Zm00020ab186010, Zm00020ab193670, Zm00020ab210280, Zm00020ab236130, Zm00020ab249660, Zm00020ab265140, Zm00020ab337170, Zm00020ab431340, Zm00020ab431390, Zm00020ab431520, Zm00020ab431640
3. glycerone phosphate + D-glyceraldehyde 3-phosphate <=> β-D-fructofuranose 1,6-bisphosphate (EC 4.1.2.13)
   enzyme: fructose-bisphosphate aldolase, encoded by Zm00020ab051890, Zm00020ab063220, Zm00020ab126990, Zm00020ab145530, Zm00020ab160440, Zm00020ab173700, Zm00020ab191170, Zm00020ab203870, Zm00020ab274800, Zm00020ab339570, Zm00020ab365850, Zm00020ab370370, Zm00020ab392140, Zm00020ab414210
4. β-D-fructofuranose 1,6-bisphosphate + H2O => β-D-fructofuranose 6-phosphate + phosphate (EC 3.1.3.11; location: periplasm (sensu Gram-negative Bacteria), cytosol)
   enzyme: fructose-bisphosphatase, encoded by Zm00020ab012490, Zm00020ab148060, Zm00020ab353320, Zm00020ab395180
5. β-D-fructofuranose 6-phosphate <=> α-D-glucose 6-phosphate (EC 5.3.1.9)
   enzyme: glucose-6-phosphate isomerase, encoded by Zm00020ab059800, Zm00020ab101780, Zm00020ab320110
6. D-glucopyranose 6-phosphate <=> α-D-glucopyranose 1-phosphate (EC 5.4.2.2)
   enzyme: phosphoglucomutase (alpha-D-glucose-1,6-bisphosphate-dependent), encoded by Zm00020ab055600, Zm00020ab161490, Zm00020ab219220, Zm00020ab262810, Zm00020ab310480, Zm00020ab312970
7. α-D-glucopyranose 1-phosphate + UTP + H+ <=> UDP-α-D-glucose + diphosphate (EC 2.7.7.64, 2.7.7.9)
   enzyme: UTP-monosaccharide-1-phosphate uridylyltransferase, encoded by Zm00020ab229660, Zm00020ab380620
8. UDP-α-D-glucose + β-D-fructofuranose 6-phosphate => sucrose 6F-phosphate + UDP + H+ (EC 2.4.1.14)
   enzyme: sucrose-phosphate synthase, encoded by Zm00020ab144800, Zm00020ab169510, Zm00020ab179210, Zm00020ab237560, Zm00020ab279560, Zm00020ab369720, Zm00020ab392460
   follows step 4
9. sucrose 6F-phosphate + H2O => sucrose + phosphate (EC 3.1.3.24)
   enzyme: sucrose-phosphate phosphatase, encoded by Zm00020ab266530, Zm00020ab356340, Zm00020ab424780

Genes (59): Zm00020ab047790, Zm00020ab047820, Zm00020ab152050, Zm00020ab236030, Zm00020ab295630, Zm00020ab357580, Zm00020ab081790, Zm00020ab110730, Zm00020ab175160, Zm00020ab186010, Zm00020ab193670, Zm00020ab210280, Zm00020ab236130, Zm00020ab249660, Zm00020ab265140, Zm00020ab337170, Zm00020ab431340, Zm00020ab431390, Zm00020ab431520, Zm00020ab431640, Zm00020ab051890, Zm00020ab063220, Zm00020ab126990, Zm00020ab145530, Zm00020ab160440, Zm00020ab173700, Zm00020ab191170, Zm00020ab203870, Zm00020ab274800, Zm00020ab339570, Zm00020ab365850, Zm00020ab370370, Zm00020ab392140, Zm00020ab414210, Zm00020ab012490, Zm00020ab148060, Zm00020ab353320, Zm00020ab395180, Zm00020ab059800, Zm00020ab101780, Zm00020ab320110, Zm00020ab055600, Zm00020ab161490, Zm00020ab219220, Zm00020ab262810, Zm00020ab310480, Zm00020ab312970, Zm00020ab229660, Zm00020ab380620, Zm00020ab144800, Zm00020ab169510, Zm00020ab179210, Zm00020ab237560, Zm00020ab279560, Zm00020ab369720, Zm00020ab392460, Zm00020ab266530, Zm00020ab356340, Zm00020ab424780

The pathway described above is: sucrose biosynthesis I (from photosynthesis)

Identifier: SUCSYN-PWY
Synonyms: sucrose biosynthesis I (from Calvin cycle intermediates); sucrose biosynthesis I
Pathway class: Sucrose Biosynthesis
Sub-pathways: UDP-α-D-glucose biosynthesis I
Linked pathways: glycerone phosphate -> Calvin-Benson-Bassham cycle; 3-phospho-D-glycerate -> Calvin-Benson-Bassham cycle
Expected taxonomic range: Cyanobacteriota; Viridiplantae
Evidence in the reference record: experimental
References: PMID 21253566, 15012202

Summary (from the reference record of this pathway):
Triose phosphate, the product of photosynthetic carbon fixation, is transported from the chloroplast into the cytoplasm. In the cytoplasm, it is transformed to hexose phosphate by enzymes of the gluconeogenesis pathway. These hexoses are used in sucrose biosynthesis in the cytoplasm. Sucrose is thus the principal product of carbon fixation during photosynthesis. It is the form in which most fixed organic carbon is translocated from photosynthetic tissue to non-photosynthetic organs. Sucrose provides substrates for storage glycosides such as starch and fructans. Storage glycosides including sucrose are mobilized and utilized during seed germination and plant growth. The last step of sucrose biosynthesis involves the enzymatic reaction of either sucrose-6-phosphate phosphorylase, or sucrose synthase. The latter one was speculated not to be the case in vivo. Under most physiological conditions, sucrose synthase is usually assigned a role in sucrose cleavage rather than its synthesis.
